3,4-dihydroxybenzoate biosynthesis in Brevibacterium aurantiacum

Class: Aromatic compound metabolism. Proteins placed by automatic annotation (unreviewed entries).

Sub-pathway: 3,4-dihydroxybenzoate from 3-dehydroquinate
Step 2 of 2: 3-dehydroshikimate dehydratase (EC 4.2.1.118). Genes: BAUR9175_00782 (A0A2H1I160), FO013_01445 (A0A556CQD1)
  3-dehydroshikimate = 3,4-dihydroxybenzoate + H2O [RHEA:24848]
